Organism: Vaccinium macrocarpon
Source: MapMan bin assignment (PLAZA 5.0)

Genes assigned to this bin (68):
vmacro08601, vmacro05189, vmacro20237, vmacro14094, vmacro18224, vmacro08532, vmacro08990, vmacro06927, vmacro16972, vmacro14095, vmacro10551, vmacro21578, vmacro08587, vmacro08626, vmacro00707, vmacro16325, vmacro00981, vmacro20551, vmacro02701, vmacro00985, vmacro11041, vmacro19428, vmacro20193, vmacro11042, vmacro01226,
vmacro08533, vmacro13555, vmacro00983, vmacro00980, vmacro08985, vmacro01679, vmacro16975, vmacro08987, vmacro05368, vmacro19433, vmacro03154, vmacro03150, vmacro03151, vmacro08989, vmacro08986, vmacro05190, vmacro03152, vmacro12169, vmacro22158, vmacro13752, vmacro10762, vmacro05188, vmacro16320, vmacro20898, vmacro03156,
vmacro03155, vmacro03149, vmacro00987, vmacro19425, vmacro14157, vmacro07028, vmacro08588, vmacro01012, vmacro04159, vmacro00982, vmacro21693, vmacro01661, vmacro00986, vmacro00984, vmacro19427, vmacro02993, vmacro08988, vmacro03153

MapMan bin: Solute transport > carrier-mediated transport > MFS superfamily > anion transporter (NRT1/PTR)
Identifier: 24.2.2.9
Parent bin: Solute transport > carrier-mediated transport > MFS superfamily
